benzoyl-CoA degradation I (aerobic) in Hypericibacter adhaerens
Subsystem of Hypericibacter-adhaerens (paromita98/RECONSTRUCTION-OF-GENOME-SCALE-METABOLIC-MODEL), a genome-scale metabolic model of Hypericibacter adhaerens. It holds 42 reactions and 6 genes.

1. Succinyl-CoA:acetyl-CoA C-acyltransferase (rxn00598_c0), EC 2.3.1.9, 2.3.1.16
   CoA + 3-Oxoadipyl-CoA => Acetyl-CoA + Succinyl-CoA  (cytosol)
   Genes: NZ_CP042582_1_4502391_4503671 or NZ_CP042582_1_4973085_4971922

2. (S)-3-Hydroxybutanoyl-CoA:NAD+ oxidoreductase (rxn01451_c0), EC 1.1.1.35
   NAD + (S)-3-Hydroxybutyryl-CoA <=> H+ + NADH + Acetoacetyl-CoA  (cytosol)
   Genes: NZ_CP042582_1_2038860_2039690 or NZ_CP042582_1_4930486_4931340

3. 3-Hydroxypropionyl-CoA hydro-lyase (rxn02181_c0), EC 4.2.1.17
   3-Hydroxypropanoyl-CoA <=> H2O + Acrylyl-CoA  (cytosol)
   Genes: NZ_CP042582_1_5863069_5863842

4. 3-Hydroxyisopentyl-CoA hydro-lyase (rxn02888_c0), EC 4.2.1.17
   3-Hydroxyisovaleryl-CoA <=> H2O + H+ + Dimethylacryloyl-CoA  (cytosol)
   Genes: NZ_CP042582_1_5863069_5863842

5. (S)-3-Hydroxydodecanoyl-CoA hydro-lyase (rxn02911_c0), EC 4.2.1.17
   (S)-3-Hydroxydodecanoyl-CoA <=> H2O + (2E)-Dodecenoyl-CoA  (cytosol)
   Genes: NZ_CP042582_1_5863069_5863842

6. (2S,3S)-3-Hydroxy-2-methylbutanoyl-CoA hydro-liase (rxn02934_c0), EC 4.2.1.17
   2-methyl-3-hydroxy-butyryl-CoA <=> H2O + Tiglyl-CoA  (cytosol)
   Genes: NZ_CP042582_1_5863069_5863842

7. Enoyl-CoA-hydratase-1 (rxn13450_c0), EC 4.2.1.17
   H2O + H+ + Tiglyl-CoA <=> 3-Hydroxy-2-methyl-butyryl-CoA  (cytosol)
   Genes: NZ_CP042582_1_5863069_5863842

8. (S)-3-Hydroxyisobutyryl-CoA hydro-lyase (rxn02949_c0), EC 4.2.1.17
   H2O + Methacrylyl-CoA <=> (S)-3-Hydroxyisobutyryl-CoA  (cytosol)
   Genes: NZ_CP042582_1_5863069_5863842

9. (S)-3-Hydroxyhexadecanoyl-CoA:NAD+ oxidoreductase (rxn03239_c0), EC 1.1.1.35
   NAD + (S)-3-Hydroxyhexadecanoyl-CoA <=> H+ + NADH + 3-Oxopalmitoyl-CoA  (cytosol)
   Genes: NZ_CP042582_1_2038860_2039690 or NZ_CP042582_1_4930486_4931340

10. (S)-3-Hydroxyhexadecanoyl-CoA hydro-lyase (rxn03240_c0), EC 4.2.1.17
   (S)-3-Hydroxyhexadecanoyl-CoA <=> H2O + (2E)-Hexadecenoyl-CoA  (cytosol)
   Genes: NZ_CP042582_1_5863069_5863842

11. (S)-3-Hydroxydodecanoyl-CoA:NAD+ oxidoreductase (rxn03242_c0), EC 1.1.1.35
   NAD + (S)-3-Hydroxydodecanoyl-CoA <=> H+ + NADH + 3-Oxododecanoyl-CoA  (cytosol)
   Genes: NZ_CP042582_1_2038860_2039690 or NZ_CP042582_1_4930486_4931340

12. (S)-Hydroxydecanoyl-CoA:NAD+ oxidoreductase (rxn03244_c0), EC 1.1.1.35
   NAD + (S)-Hydroxydecanoyl-CoA <=> H+ + NADH + 3-Oxodecanoyl-CoA  (cytosol)
   Genes: NZ_CP042582_1_2038860_2039690 or NZ_CP042582_1_4930486_4931340

13. (S)-Hydroxydecanoyl-CoA hydro-lyase (rxn03245_c0), EC 4.2.1.17
   (S)-Hydroxydecanoyl-CoA <=> H2O + (2E)-Decenoyl-CoA  (cytosol)
   Genes: NZ_CP042582_1_5863069_5863842

14. (S)-Hydroxyoctanoyl-CoA:NAD+ oxidoreductase (rxn03246_c0), EC 1.1.1.35
   NAD + (S)-Hydroxyoctanoyl-CoA <=> H+ + NADH + 3-Oxooctanoyl-CoA  (cytosol)
   Genes: NZ_CP042582_1_2038860_2039690 or NZ_CP042582_1_4930486_4931340

15. (S)-Hydroxyoctanoyl-CoA hydro-lyase (rxn03247_c0), EC 4.2.1.17
   (S)-Hydroxyoctanoyl-CoA <=> H2O + (2E)-Octenoyl-CoA  (cytosol)
   Genes: NZ_CP042582_1_5863069_5863842

16. (S)-Hydroxyhexanoyl-CoA:NAD+ oxidoreductase (rxn03249_c0), EC 1.1.1.35
   NAD + (S)-Hydroxyhexanoyl-CoA <=> H+ + NADH + 3-Oxohexanoyl-CoA  (cytosol)
   Genes: NZ_CP042582_1_2038860_2039690 or NZ_CP042582_1_4930486_4931340

17. (S)-Hydroxyhexanoyl-CoA hydro-lyase (rxn03250_c0), EC 4.2.1.17
   (S)-Hydroxyhexanoyl-CoA <=> H2O + (2E)-Hexenoyl-CoA  (cytosol)
   Genes: NZ_CP042582_1_5863069_5863842

18. 3alpha,7alpha,24-trihydroxy-5beta-cholestanoyl-CoA:NAD+ oxidoreductase (rxn03287_c0), EC 1.1.1.35
   NAD + 3alpha,7alpha,24-Trihydroxy-5beta-cholestanoyl-CoA <=> H+ + NADH + 3alpha,7alpha-Dihydroxy-5beta-24-oxocholestanoyl-CoA  (cytosol)
   Genes: NZ_CP042582_1_2038860_2039690 or NZ_CP042582_1_4930486_4931340

19. 3alpha,7alpha,12alpha,24-tetrahydroxy-5beta-cholestanoyl-CoA:NAD+ oxidoreductase (rxn03289_c0), EC 1.1.1.35
   NAD + 3alpha,7alpha,12alpha,24-Tetrahydroxy-5beta-cholestanoyl-CoA <=> H+ + NADH + 3alpha,7alpha,12alpha-Trihydroxy-5beta-24-oxocholestanoyl-CoA  (cytosol)
   Genes: NZ_CP042582_1_2038860_2039690 or NZ_CP042582_1_4930486_4931340

20. 3alpha,7alpha,12alpha,24-tetrahydroxy-5beta-cholestanoyl-CoA:NAD+ oxidoreductase (rxn15495_c0), EC 1.1.1.35
   NAD + (24R,25R)-3alpha,7alpha,12alpha,24-Tetrahydroxy-5beta-cholestan-26- oyl-CoA <=> H+ + NADH + 3alpha,7alpha,12alpha-Trihydroxy-5beta-24-oxocholestanoyl-CoA  (cytosol)
   Genes: NZ_CP042582_1_2038860_2039690 or NZ_CP042582_1_4930486_4931340

21. (3S)-3-Hydroxyacyl-CoA:NAD+ oxidoreductase (rxn03860_c0), EC 1.1.1.35
   NAD + (Hydroxymethylphenyl)succinyl-CoA <=> H+ + NADH + Benzoylsuccinyl-CoA  (cytosol)
   Genes: NZ_CP042582_1_2038860_2039690 or NZ_CP042582_1_4930486_4931340

22. cis-2-Methyl-5-isopropylhexa-2,5-dienoyl-CoA hydro-lyase (rxn04274_c0), EC 4.2.1.17
   H2O + cis-2-Methyl-5-isopropylhexa-2,5-dienoyl-CoA <=> 3-Hydroxy-2,6-dimethyl-5-methylene-heptanoyl-CoA  (cytosol)
   Genes: NZ_CP042582_1_5863069_5863842

23. trans-2-Methyl-5-isopropylhexa-2,5-dienoyl-CoA hydro-lyase (rxn04275_c0), EC 4.2.1.17
   H2O + trans-2-Methyl-5-isopropylhexa-2,5-dienoyl-CoA <=> 3-Hydroxy-2,6-dimethyl-5-methylene-heptanoyl-CoA  (cytosol)
   Genes: NZ_CP042582_1_5863069_5863842

24. (S)-3-hydroxyacyl-CoA:NAD+ oxidoreductase (rxn04750_c0), EC 1.1.1.35
   H+ + NADH + 3-Oxoadipyl-CoA => NAD + (3S)-3-Hydroxyadipyl-CoA  (cytosol)
   Genes: NZ_CP042582_1_2038860_2039690 or NZ_CP042582_1_4930486_4931340

25. (3S)-3-hydroxyacyl-CoA hydro-lyase (rxn04751_c0), EC 4.2.1.17
   H2O + 5-Carboxy-2-pentenoyl-CoA <=> H+ + (3S)-3-Hydroxyadipyl-CoA  (cytosol)
   Genes: NZ_CP042582_1_5863069_5863842

26. (3S)-3-Hydroxyacyl-CoA:NAD+ oxidoreductase (rxn06037_c0), EC 1.1.1.35
   NAD + (S)-3-Hydroxyacyl-CoA <=> H+ + NADH + 3-Oxoacyl-CoA  (cytosol)
   Genes: NZ_CP042582_1_2038860_2039690 or NZ_CP042582_1_4930486_4931340

27. (3S)-3-Hydroxyacyl-CoA hydro-lyase (rxn06216_c0), EC 4.2.1.17
   (S)-3-Hydroxyacyl-CoA <=> H2O + trans-2-Enoyl-CoA  (cytosol)
   Genes: NZ_CP042582_1_5863069_5863842

28. (3R)-3-Hydroxyacyl-CoA hydro-lyase (rxn06347_c0), EC 4.2.1.17
   (R)-3-Hydroxyacyl-CoA <=> H2O + cis-2,3-Dehydroacyl-CoA  (cytosol)
   Genes: NZ_CP042582_1_5863069_5863842

29. (S)-3-Hydroxytetradecanoyl-CoA:NAD+ oxidoreductase (rxn06777_c0), EC 1.1.1.35
   H+ + NADH + 3-Oxotetradecanoyl-CoA => NAD + (S)-3-Hydroxytetradecanoyl-CoA  (cytosol)
   Genes: NZ_CP042582_1_2038860_2039690 or NZ_CP042582_1_4930486_4931340

30. (S)-3-Hydroxytetradecanoyl-CoA hydro-lyase (rxn03241_c0), EC 4.2.1.17
   (S)-3-Hydroxytetradecanoyl-CoA <=> H2O + (2E)-Tetradecenoyl-CoA  (cytosol)
   Genes: NZ_CP042582_1_5863069_5863842

31. rxn07679 (rxn07679_c0), EC 4.2.1.17
   3-Hydroxy-OPC8-CoA <=> H2O + trans-2-Enoyl-OPC8-CoA  (cytosol)
   Genes: NZ_CP042582_1_5863069_5863842

32. rxn07680 (rxn07680_c0), EC 1.1.1.35
   NAD + 3-Hydroxy-OPC8-CoA <=> H+ + NADH + 3-Oxo-OPC8-CoA  (cytosol)
   Genes: NZ_CP042582_1_2038860_2039690 or NZ_CP042582_1_4930486_4931340

33. rxn07683 (rxn07683_c0), EC 4.2.1.17
   3-Hydroxy-OPC6-CoA <=> H2O + trans-2-Enoyl-OPC6-CoA  (cytosol)
   Genes: NZ_CP042582_1_5863069_5863842

34. rxn07684 (rxn07684_c0), EC 1.1.1.35
   NAD + 3-Hydroxy-OPC6-CoA <=> H+ + NADH + 3-Oxo-OPC6-CoA  (cytosol)
   Genes: NZ_CP042582_1_2038860_2039690 or NZ_CP042582_1_4930486_4931340

35. rxn07687 (rxn07687_c0), EC 4.2.1.17
   3-Hydroxy-OPC4-CoA <=> H2O + trans-2-Enoyl-OPC4-CoA  (cytosol)
   Genes: NZ_CP042582_1_5863069_5863842

36. rxn07688 (rxn07688_c0), EC 1.1.1.35
   NAD + 3-Hydroxy-OPC4-CoA <=> H+ + NADH + 3-Oxo-OPC4-CoA  (cytosol)
   Genes: NZ_CP042582_1_2038860_2039690 or NZ_CP042582_1_4930486_4931340

37. 3-hydroxy-5-methylhex-4-enoyl-CoA hydro-lyase (rxn07882_c0), EC 4.2.1.17
   H2O + (2E)-5-Methylhexa-2,4-dienoyl-CoA <=> 3-Hydroxy-5-methylhex-4-enoyl-CoA  (cytosol)
   Genes: NZ_CP042582_1_5863069_5863842

38. 3-hydroxy-5-methylhex-4-enoyl-CoA:NAD+ oxidoreductase (rxn07883_c0), EC 1.1.1.35
   NAD + 3-Hydroxy-5-methylhex-4-enoyl-CoA <=> H+ + NADH + 5-Methyl-3-oxo-4-hexenoyl-CoA  (cytosol)
   Genes: NZ_CP042582_1_2038860_2039690 or NZ_CP042582_1_4930486_4931340

39. 3-hydroxyacyl-CoA dehydratase (3-hydroxyoctadecanoyl-CoA) (rxn08413_c0), EC 4.2.1.17
   (S)-3-Hydroxyoctadecanoyl-CoA <=> H2O + (2E)-Octadecenoyl-CoA  (cytosol)
   Genes: NZ_CP042582_1_5863069_5863842

40. 3-hydroxyacyl-CoA dehydrogenase (3-oxooctadecanoyl-CoA) (rxn08700_c0), EC 1.1.1.35
   NAD + (S)-3-Hydroxyoctadecanoyl-CoA => H+ + NADH + 3-Oxostearoyl-CoA  (cytosol)
   Genes: NZ_CP042582_1_2038860_2039690 or NZ_CP042582_1_4930486_4931340

41. Enoyl-CoA hydratase (rxn11152_c0), EC 4.2.1.17
   H2O + H+ + Methacrylyl-CoA <=> 3-Hydroxyisobutyryl-CoA  (cytosol)
   Genes: NZ_CP042582_1_5863069_5863842

42. 3-Hydroxy-2-methylpropanoate:NAD+ oxidoreductase (rxn15510_c0), EC 1.1.1.35
   NAD + (2R)-3-hydroxy-2-methylpropanoate <=> H+ + NADH + (2S)-2-methyl-3-oxopropanoate  (cytosol)
   Genes: NZ_CP042582_1_2038860_2039690 or NZ_CP042582_1_3379405_3378527 or NZ_CP042582_1_4930486_4931340

Genes: NZ_CP042582_1_4502391_4503671, NZ_CP042582_1_4973085_4971922, NZ_CP042582_1_2038860_2039690, NZ_CP042582_1_4930486_4931340, NZ_CP042582_1_5863069_5863842, NZ_CP042582_1_3379405_3378527